Vancomycin resistance - Pedobacter cryoconitis
KEGG pathway pcm01502
Organism: Pedobacter cryoconitis (Prokaryotes > Bacteria > Bacteroidota > Pedobacter)
Projected from a reference pathway through KEGG orthologs, so not all of it need apply to this organism.
Class: Human Diseases > Drug resistance: antimicrobial

Vancomycin (VCM) is a glycopeptide antibiotic agent that inhibits the synthesis of peptidolgycan in the production of bacterial cell walls. It is active in most Gram-positive bacteria and acts by binding to the D-Ala-D-Ala C-terminus of pentapeptide, thus blocking the addition of subunits to the peptidoglycan backbone. The resistance to VCM was first described among enterococci in the late 1980s in Europe. Subsequently, vancomycin-resistant enteococci (VRE) have been observed in many countries. The genes encoding resistance are carried on plasmids that can tranfer themselves from cell to cell and on tranponsons that can jump from plamids to the chromosome. Up to now, at least six resistance operon types are characterized, namely VanA, VanB, VanC, VanD, VanE and VanG. The VanA and VanB operons are detected on plasmids or in the chromosome, whereas the rest are found in the chromosome. In addition, Streptomyces, which is non-pathogenic, non-glycopeptide-producing actinomycete, also shows high-level resistance to VCM. In Streptomyces, novel genes (vanK and vanJ) are characterized with no counterparts found in the resistance clusters of pathogenic bacteria. The expression of vancomycin resistance pathway is induced by the VanS-VanR two component system, and D-Ala-D-Lac or D-Ala-D-Ser dipsipeptides are formed in place of D-Ala-D-Ala dipeptide. Thus, VCM cannot bind to pentadepsipeptide[D-Lac] or pentadepsipeptide[D-Ser]. The D-Ala-D-Lac variation shows high levels of resistance to VCM, especially in VanA type, wheras the D-Ala-D-Ser variation shows low levels of resistance. The modified pepidoglycan can interact with cross-linking enzymes (PBPs), thus cell wall is successfully formed.

## Genes
* AY601_1867: D-alanyl-D-alanine dipeptidase [K08641; EC 3.4.13.22]
* AY601_1744: D-alanine--D-alanine ligase [K01921; EC 6.3.2.4]
* AY601_0302: Alanine racemase [K01798; EC 5.1.1.1, 6.3.2.10]
* AY601_4134: UDP-N-acetylmuramoyl-tripeptide--D-alanyl-D-alanine ligase [K01929; EC 6.3.2.10]
* AY601_0027: Phospho-N-acetylmuramoyl-pentapeptide-transferase [K01000; EC 2.7.8.13]
* AY601_0030: UDP-diphospho-muramoylpentapeptide beta-N-acetylglucosaminyltransferase [K02563; EC 2.4.1.227]
